AGORA2 Mycobacterium avium 104: Folate metabolism
Organism: Mycobacterium avium 104
25 reactions and 24 genes.
Reactions are grouped by the subsystem they have in other AGORA2 strains.

reaction | equation | compartment | EC | gene rule | PMID
4-amino-4-deoxychorismate synthase | chorismate + L-glutamine -> 4-amino-4-deoxychorismate + L-glutamate | cytoplasm | 2.6.1.85 | MAV_RS00090 or MAV_RS00090 or MAV_RS05385 | -
4-aminobenzoate synthase | 4-amino-4-deoxychorismate -> 4-Aminobenzoate + H+ + Pyruvate | cytoplasm | 4.1.3.38 | MAV_RS03620 or WP_011725461.1 | -
dihydropteroate synthase | 2-Amino-4-hydroxy-6-hydroxymethyl-7,8-dihydropteridine + 4-Aminobenzoate -> Dihydropteroate + H2O | cytoplasm | 2.5.1.15 | WP_003875509.1 or MAV_RS02615 or WP_033713005.1 or WP_011725933.1 | -
dihydrofolate synthase | ATP + Dihydropteroate + L-glutamate -> ADP + 7,8-Dihydrofolate + H+ + phosphate | cytoplasm | 6.3.2.12 | MAV_RS08250 and (WP_003875858.1 or MAV_RS08250) | -
dihydrofolate reductase | 7,8-Dihydrofolate + NADP+ <-> Folate + NADPH | cytoplasm | 1.5.1.3 | MAV_RS17485 or WP_009978008.1 or WP_003875234.1 | -
Dihydrofolate Reductase | 7,8-Dihydrofolate + H+ + NADPH <-> NADP+ + 5,6,7,8-Tetrahydrofolate | cytoplasm | 1.5.1.3 | MAV_RS17485 or WP_009978008.1 or WP_003875234.1 | -
5-Formyltetrahydrofolate:L-glutamate N-formiminotransferase | 5-formyltetrahydrofolate(2-) + L-glutamate <-> H+ + N-Formyl-L-glutamate + 5,6,7,8-Tetrahydrofolate | cytoplasm | - | WP_031347726.1 or MAV_RS16115 | -
TetrahydrofolateL-glutamate gamma-ligase (ADP-forming) | ATP + L-glutamate + 5,6,7,8-Tetrahydrofolate -> ADP + H+ + phosphate + Tetrahydrofolyl-[Glu](2) | cytoplasm | 6.3.2.17 | MAV_RS08250 and (MAV_RS08250 or WP_003875858.1) | -
Glutamate formiminotransferase (EC 2.1.2.5) @ Glutamate formyltransferase | 5-Formiminotetrahydrofolate + L-glutamate <-> N-Formimidoyl-L-glutamate + H+ + 5,6,7,8-Tetrahydrofolate | cytoplasm | 2.1.2.5 | MAV_RS16115 or WP_031347726.1 | -
Glycine Cleavage System | Glycine + NAD+ + 5,6,7,8-Tetrahydrofolate -> CO2 + 5,10-Methylenetetrahydrofolate + NADH + Ammonium | cytoplasm | 2.1.2.10 | WP_003872825.1 or MAV_RS05170 | -
methylenetetrahydrofolate reductase NADPH2 | 5-Methyltetrahydrofolate + NADP+ <-> 2 H+ + 5,10-Methylenetetrahydrofolate + NADPH | cytoplasm | 1.5.1.20 | - | -
Methylenetetrahydrofolate Dehydrogenase (NADP) | 5,10-Methylenetetrahydrofolate + NADP+ <-> 5,10-Methenyltetrahydrofolate + NADPH | cytoplasm | 1.5.1.5 | MAV_RS20735 and MAV_RS20735 | -
aminomethyltransferase | 5-formyltetrahydrofolate(2-) + H+ <-> H2O + 5,10-Methenyltetrahydrofolate | cytoplasm | - | MAV_RS05170 or WP_003872825.1 | -
Methenyltetrahydrofolate Cyclohydrolase | H2O + 5,10-Methenyltetrahydrofolate <-> 10-Formyltetrahydrofolate + H+ | cytoplasm | 3.5.4.9 | MAV_RS20735 and MAV_RS20735 | -
Folylpolyglutamate Synthetase (10Fthf) | 10-Formyltetrahydrofolate + ATP + 4 L-glutamate -> 10-formyltetrahydrofolate-[Glu](5) + ADP + 3 H2O + H+ + phosphate | cytoplasm | 6.3.2.17 | MAV_RS08250 and (MAV_RS08250 or WP_003875858.1) | -
rxn03005 | N2-Formyl-N1-(5-phospho-D-ribosyl)glycinamide + 2 H+ + 5,6,7,8-Tetrahydrofolate <-> N1-(5-Phospho-D-ribosyl)glycinamide + H2O + 5,10-Methenyltetrahydrofolate | cytoplasm | - | MAV_RS05170 or WP_003872825.1 | -
dihydropteroate synthase | 2-Amino-4-hydroxy-6-hydroxymethyl-7,8-dihydropteridine diphosphate + 4-Aminobenzoate -> Dihydropteroate + Diphosphate | cytoplasm | 2.5.1.15 | MAV_RS02615 or WP_003875509.1 or WP_033713005.1 or WP_011725933.1 | -
alkaline phosphatase (Dihydroneopterin) | 7,8-dihydroneopterin 3-triphosphate(4-) + 3 H2O -> Dihydroneopterin + 2 H+ + 3 phosphate | cytoplasm | 3.1.3.1 | - | -
dihydroneopterin aldolase | Dihydroneopterin -> 2-Amino-4-hydroxy-6-hydroxymethyl-7,8-dihydropteridine + glycolaldehyde | cytoplasm | 4.1.2.25 | MAV_RS02620 or WP_011723632.1 | -
2-amino-4-hydroxy-6-hydroxymethyldihydropteridine diphosphokinase | 2-Amino-4-hydroxy-6-hydroxymethyl-7,8-dihydropteridine + ATP -> 2-Amino-4-hydroxy-6-hydroxymethyl-7,8-dihydropteridine diphosphate + AMP + H+ | cytoplasm | 2.7.6.3 | MAV_RS02625 | -
5-Formethyltetrahydrofolate Cyclo-Ligase | 5-formyltetrahydrofolate(2-) + ATP -> ADP + 5,10-Methenyltetrahydrofolate + phosphate | cytoplasm | 6.3.3.2 | MAV_RS05275 or WP_011723942.1 | -
GTP 7, 8-8, 9-Dihydrolase | GTP + H2O -> Formamidopyrimidine nucleoside triphosphate | cytoplasm | 3.5.4.16 | MAV_RS02610 | -
Formamidopyrimidine Nucleoside Triphosphate 7, 8-8, 9-Dihydrolase | Formamidopyrimidine nucleoside triphosphate + H2O -> 2,5-Diaminopyrimidine nucleoside triphosphate + Formate + H+ | cytoplasm | 3.5.4.16 | MAV_RS02610 | -
GTP 7, 8-8, 9-Dihydrolase | 2,5-Diaminopyrimidine nucleoside triphosphate -> 2,5-Diamino-6-(5-triphosphoryl-3,4-trihydroxy-2-oxopentyl)- amino-4-oxopyrimidine | cytoplasm | 3.5.4.16 | MAV_RS02610 | -
2-Amino-4-Hydroxy-6- (Erythro-1, 2, 3-Trihydroxypropyl) Dihydropteridine Triphosphate 7, 8-8, 9-Dihydrolase | 7,8-dihydroneopterin 3-triphosphate(4-) + H2O -> 2,5-Diamino-6-(5-triphosphoryl-3,4-trihydroxy-2-oxopentyl)- amino-4-oxopyrimidine | cytoplasm | 3.5.4.16 | MAV_RS02610 | -

Genes: WP_031347726.1, MAV_RS16115, MAV_RS03620, WP_011725461.1, MAV_RS00090, MAV_RS05385, MAV_RS17485, WP_009978008.1, WP_003875234.1, MAV_RS08250, WP_003875858.1, MAV_RS02620, WP_011723632.1, WP_003875509.1, MAV_RS02615, WP_033713005.1, WP_011725933.1, MAV_RS05170, WP_003872825.1, MAV_RS05275, WP_011723942.1, MAV_RS02625, MAV_RS20735, MAV_RS02610